Organism: Strongylocentrotus purpuratus. Proteins placed by automatic annotation (unreviewed entries).

Sub-pathway: sn-glycerol 3-phosphate from glycerol
Step 1 of 1: glycerol kinase (EC 2.7.1.30). Genes: LOC580504 (A0A7M7NDY7)
  glycerol + ATP = sn-glycerol 3-phosphate + ADP + H(+) [RHEA:21644]

Not placed at a step:
Other members. Genes: LOC582199 (A0A7M7NKJ5)

Pathway: glycerol degradation via glycerol kinase pathway (polyol metabolism) in Strongylocentrotus purpuratus.
